AMP biosynthesis via de novo pathway in Leptospira congkakensis

Class: Purine metabolism. Proteins placed by automatic annotation (unreviewed entries).

Sub-pathway: AMP from IMP
Step 1 of 2: adenylosuccinate synthase (EC 6.3.4.4). Genes: purA (EHQ69_10180, A0A4Z1AGV5)
  IMP + L-aspartate + GTP = N(6)-(1,2-dicarboxyethyl)-AMP + GDP + phosphate + 2 H(+) [RHEA:15753]
Step 2 of 2: adenylosuccinate lyase (EC 4.3.2.2). Genes: EHQ69_05345 (A0A4Z1AAN6)
  (2S)-2-[5-amino-1-(5-phospho-beta-D-ribosyl)imidazole-4-carboxamido]succinate = 5-amino-1-(5-phospho-beta-D-ribosyl)imidazole-4-carboxamide + fumarate [RHEA:23920]
  N(6)-(1,2-dicarboxyethyl)-AMP = fumarate + AMP [RHEA:16853]
